# Non-homologous end-joining - Theobroma cacao (cacao)
KEGG pathway tcc03450
Organism: Theobroma cacao (cacao) (Eukaryotes > Plants > Eudicots > Mallow family)
The steps and any description are KEGG's general ones. This genome's genes are matched to them by orthology.
Class: Genetic Information Processing > Replication and repair

Nonhomologous end joining (NHEJ) eliminates DNA double-strand breaks (DSBs) by direct ligation. NHEJ involves binding of the KU heterodimer to double-stranded DNA ends, recruitment of DNA-PKcs (MRX complex in yeast), processing of ends, and recruitment of the DNA ligase IV (LIG4)-XRCC4 complex, which brings about ligation. A recent study shows that bacteria accomplish NHEJ using just two proteins (Ku and DNA ligase), whereas eukaryotes require many factors. NHEJ repairs DSBs at all stages of the cell cycle, bringing about the ligation of two DNA DSBs without the need for sequence homology, and so is error-prone.

## Genes
- KU70 (18594301): ATP-dependent DNA helicase 2 subunit KU70 [K10884]
- KU80 (18614298): ATP-dependent DNA helicase 2 subunit KU80 [K10885]
- POL{LAMBDA} (18609378): DNA polymerase beta [K03512; EC 2.7.7.7, 4.2.99.-]
- ATLIG4 (18589404): DNA ligase 4 [K10777; EC 6.5.1.1]
- 18603137: DNA repair protein XRCC4 [K10886]
- RAD50 (18602645): DNA repair protein RAD50 [K10866; EC 3.6.-.-]
- MRE11 (18593815): double-strand break repair protein MRE11 [K10865]
- LOC18600652 (18600652): flap endonuclease 1 [K04799; EC 3.1.-.-]
